Organism: Carica papaya
Source: MapMan bin assignment (PLAZA 5.0)

Genes assigned to this bin (1):
- Cpa.g.sc75.68

MapMan bin: Protein modification > methylation > type-I arginine N-methyltransferase (PRMT10)
Identifier: 18.10.2
Parent bin: Protein modification > methylation
